Secondary metabolism > phenolics > flavonoid biosynthesis > aurones
Eucalyptus grandis, MapMan bin assignment (PLAZA 5.0)

Identifier: 9.2.2.8
Parent bin: Secondary metabolism > phenolics > flavonoid biosynthesis
Child terms with annotated genes: Secondary metabolism > phenolics > flavonoid biosynthesis > aurones > aureusidin synthase (4)

Secondary metabolism > phenolics > flavonoid biosynthesis > aurones > aureusidin synthase (4):
Eucgr.L00688, Eucgr.L00689, LOC104428733, LOC104441046
